ubiquinol-6 biosynthesis from 4-aminobenzoate (yeast) in Roseitalea porphyridii
Subsystem of Roseitalea-porphyridii (paromita98/RECONSTRUCTION-OF-GENOME-SCALE-METABOLIC-MODEL), a genome-scale metabolic model of Roseitalea porphyridii. It holds 13 reactions and 2 genes.

reaction | equation | compartment | EC | gene rule | PMID
rxn03224_c0: S-adenosyl-L-methionine:3-hexaprenyl-4,5-dihydroxylate O-methyltransferase | S-Adenosyl-L-methionine + 3-Hexaprenyl-4,5-dihydroxybenzoate <-> H+ + S-Adenosyl-homocysteine + 3-Hexaprenyl-4-hydroxy-5-methoxybenzoate | cytosol | 2.1.1.114 | - | -
rxn05003_c0: S-adenosyl-L-methionine:2-nonaprenyl-3-methyl-5-hydroxy-6-methoxy-1,4-benzoquinone 3-O-methyltransferase | S-Adenosyl-L-methionine + 3-Demethylubiquinone-9 <-> S-Adenosyl-homocysteine + Ubiquinone-9 | cytosol | 2.1.1.64 | NZ_CP036532_1_3218534_3217803 | -
rxn08353_c0: 5-demethylubiquinone-8 methyltransferase | S-Adenosyl-L-methionine + 2-Octaprenyl-3-methyl-5-hydroxy-6-methoxy-1,4-benzoquinol <-> H+ + S-Adenosyl-homocysteine + Ubiquinol-8 | cytosol | 2.1.1.64 | NZ_CP036532_1_3218534_3217803 | -
rxn11946_c0: 3-demethylubiquinone-9 3-o-methyltransferase | S-Adenosyl-L-methionine + 2-Octaprenyl-3-methyl-5-hydroxy-6-methoxy-1,4-benzoquinone <-> H+ + S-Adenosyl-homocysteine + Ubiquinone-8 | cytosol | 2.1.1.64 | NZ_CP036532_1_3218534_3217803 | -
rxn13186_c0: S-adenosyl-L-methionine:2-hexaprenyl-3-methyl-5-hydroxy-6-methoxy-1,4-benzoquinone 3-O-methyltransferase | S-Adenosyl-L-methionine + 2-Hexaprenyl-3-methyl-5-hydroxy-6-methoxy-1,4-benzoquinone <-> S-Adenosyl-homocysteine + Ubiquinone-6 | cytosol | 2.1.1.114 | - | -
rxn14042_c0: S-adenosyl-L-methionine:3-Polyprenyl-4,5-dihydroxylate5-O-methyltransferase | S-Adenosyl-L-methionine + 3-Polyprenyl-4,5-dihydroxybenzoate <-> H+ + S-Adenosyl-homocysteine + 3-Polyprenyl-4-hydroxy-5-methoxybenzoate | cytosol | 2.1.1.114 | - | -
rxn15785_c0: R08781 | S-Adenosyl-L-methionine + 2-Polyprenyl-3-methyl-5-hydroxy-6-methoxy-1,4-benzoquinone <-> H+ + S-Adenosyl-homocysteine + Q | cytosol | 2.1.1.64 | NZ_CP036532_1_3218534_3217803 | -
rxn03391_c0: rxn03391 | S-Adenosyl-L-methionine + 2-Hexaprenyl-6-methoxy-1,4-benzoquinone -> H+ + S-Adenosyl-homocysteine + 2-Hexaprenyl-3-methyl-6-methoxy-1,4-benzoquinone | cytosol | 2.1.1.201 | NZ_CP036532_1_336399_335626 | -
rxn03397_c0 | S-Adenosyl-L-methionine + 2-Octaprenyl-6-methoxy-1,4-benzoquinone -> H+ + S-Adenosyl-homocysteine + 2-Octaprenyl-3-methyl-6-methoxy-1,4-benzoquinone | cytosol | 2.1.1.201 | NZ_CP036532_1_336399_335626 | -
rxn03894_c0: rxn03894 | 4-Hydroxybenzoate + all-trans-Hexaprenyl diphosphate -> PPi + H+ + 3-Hexaprenyl-4-hydroxybenzoate | cytosol | 2.5.1.39 | - | -
rxn05034_c0: solanesyl-diphosphate:4-hydroxybenzoate nonaprenyltransferase | 4-Hydroxybenzoate + Solanesyl diphosphate -> PPi + H+ + Nonaprenyl-4-hydroxybenzoate | cytosol | 2.5.1.39 | - | -
rxn09039_c0: 2-Octaprenyl-6-methoxy-benzoquinol methylase | S-Adenosyl-L-methionine + 2-Octaprenyl-6-methoxy-1,4-benzoquinol -> H+ + S-Adenosyl-homocysteine + 2-Octaprenyl3-methyl-6-methoxy- 1,4-benzoquinol | cytosol | 2.1.1.201 | NZ_CP036532_1_336399_335626 | -
rxn15783_c0: R08774 | S-Adenosyl-L-methionine + 2-Polyprenyl-6-methoxy-1,4-benzoquinone -> H+ + S-Adenosyl-homocysteine + 2-Polyprenyl-3-methyl-6-methoxy-1,4-benzoquinone | cytosol | 2.1.1.201 | NZ_CP036532_1_336399_335626 | -